Organism: Ceratitis capitata. Proteins placed by automatic annotation (unreviewed entries).

Member: medium-chain acyl-CoA dehydrogenase (EC 1.3.8.7). Genes: ACADM (W8BI95)
  a medium-chain 2,3-saturated fatty acyl-CoA + oxidized [electron-transfer flavoprotein] + H(+) = a medium-chain (2E)-enoyl-CoA + reduced [electron-transfer flavoprotein] [RHEA:14477]
Other members. Genes: CCAP1982_LOCUS12062 (A0A811UWL3)

Pathway: mitochondrial fatty acid beta-oxidation (lipid metabolism) in Ceratitis capitata.
